MapMan bin: Multi-process regulation > circadian clock system > evening element regulation
Species: Cucumis sativus L.
Database: MapMan bin assignment (PLAZA 5.0)
Identifier: 27.1.6
Parent bin: Multi-process regulation > circadian clock system
Child terms with annotated genes: Multi-process regulation > circadian clock system > evening element regulation > transcriptional co-activator (LNK) (2); Multi-process regulation > circadian clock system > evening element regulation > clock factor (REVEILLE) (4); Multi-process regulation > circadian clock system > evening element regulation > Evening Complex (EC) (8)

Multi-process regulation > circadian clock system > evening element regulation > transcriptional co-activator (LNK) (2):
- CsaV3_5G036640
- CsaV3_4G009390

Multi-process regulation > circadian clock system > evening element regulation > clock factor (REVEILLE) (4):
- CsaV3_5G001040
- CsaV3_3G017490
- CsaV3_3G035450
- CsaV3_3G008670

Multi-process regulation > circadian clock system > evening element regulation > Evening Complex (EC) (8):
CsaV3_1G034500, CsaV3_1G040820, CsaV3_2G001220, CsaV3_2G025750, CsaV3_5G010120, CsaV3_6G016650, CsaV3_7G009940, CsaV3_7G034990
